EMBL GEMs Legionella londiniensis ATCC 49505, a genome-scale metabolic model of Legionella londiniensis ATCC 49505: subsystems with one or two reactions
The model file names no subsystems; reactions are grouped by the subsystem or pathway that their identifiers have in BiGG, VMH, KEGG or MetaCyc, so a group may be only a fragment of its pathway.

Benzoate degradation
- Coenzyme A + 3-Oxoadipyl-CoA → Acetyl-CoA + Succinyl-CoA in the cytosol. 3-oxoadipyl-CoA thiolase (EC 2.3.1.174), encoded by WP_058529234.1.

Aminosugars metabolism
- N-Acetyl-D-glucosamine 6-phosphate ⇌ N-Acetyl-D-glucosamine 1-phosphate in the cytosol. Phosphoacetylglucosamine mutase (EC 5.4.2.3), no gene assigned.

Fatty Acid Degradation
- Crotonoyl-CoA + H+ + Nicotinamide adenine dinucleotide - reduced → Butanoyl-CoA + Nicotinamide adenine dinucleotide in the cytosol. Acyl-CoA dehydrogenase (butanoyl-CoA) (EC 1.3.99.2), encoded by WP_058529299.1.
- H+ + Trans-Hex-2-enoyl-CoA + Nicotinamide adenine dinucleotide - reduced → Hexanoyl-CoA (n-C6:0CoA) + Nicotinamide adenine dinucleotide in the cytosol. Acyl-CoA dehydrogenase (hexanoyl-CoA) (EC 1.3.1.44), encoded by WP_058529299.1 or WP_065238275.1.

Propanoate metabolism
- ATP + Coenzyme A + Propionate (n-C3:0) → AMP + Propanoyl-CoA + Diphosphate in the cytosol. Acetyl-CoA synthase (propionate) (EC 6.2.1.17), encoded by WP_058528357.1.
- Coenzyme A + Nicotinamide adenine dinucleotide + (S)-Methylmalonate semialdehyde → CO2 + Nicotinamide adenine dinucleotide - reduced + Propanoyl-CoA in the cytosol. (S)-Methylmalonate semialdehyde:NAD+ oxidoreductase (CoA-propanoylating) (EC 1.2.1.27), encoded by WP_058529769.1.

IMP Biosynthesis
- 5-amino-1-(5-phospho-D-ribosyl)imidazole + CO2 ⇌ 5-amino-1-(5-phospho-D-ribosyl)imidazole-4-carboxylate + H+ in the cytosol. Phosphoribosylaminoimidazole carboxylase (EC 4.1.1.21), no gene assigned.

Amino Acid Metabolism
- L-Alanine + H2O + Nicotinamide adenine dinucleotide → H+ + Nicotinamide adenine dinucleotide - reduced + Ammonium + Pyruvate in the cytosol. L-alanine dehydrogenase (EC 1.4.1.1), encoded by WP_058528660.1.

Stickland Reaction
- 2-Oxoglutarate + D-Alanine ⇌ D-Glutamate + Pyruvate in the cytosol. D-alanine transaminase (EC 2.6.1.21), encoded by WP_058528900.1.

Redox Metabolism
- Formaldehyde + H2O + Nicotinamide adenine dinucleotide → Formate + 2 H+ + Nicotinamide adenine dinucleotide - reduced in the cytosol. Aldehyde dehydrogenase  formaldehyde  NAD (EC 1.2.1.46), encoded by WP_058529664.1.

Aromatic Compound degradation
- Coenzyme A + 4 H+ + O-Succinylbenzoyl-CoA ⇌ Succinyl-CoA + Benzoyl-CoA in the cytosol. Benzoylsuccinyl-CoA thiolase, no gene assigned.
- 4 H+ + Succinyl-CoA + Benzoate ⇌ Succinate + Benzoyl-CoA in the cytosol. Succinyl:benzoate CoA transferase, no gene assigned.

Alternate Carbon and Nitrogen source, Amines and Polyamines Metabolism
- H2O + Choline sulfate → Choline + H+ + Sulfate in the cytosol. CHOLINE-SULFATASE-RXN (EC 3.1.6.6), encoded by WP_058529848.1.

Nucleotide Metabolism
- CMP + H+ + H2O → Ammonium + UMP in the cytosol. CMP deaminase (EC 3.5.4.12), encoded by WP_083503225.1.
- H+ + H2O + 5-Methylcytosine ⇌ Ammonium + Thymine in the cytosol. 5-Methylcytosine aminohydrolase (EC 3.5.4.1), encoded by WP_083503257.1.

Phenylacetyl-CoA pathway
- Coenzyme A + 2 H2O + 1,2-Dihydroxy-1,2-dihydrophenylacetyl-CoA → (3S)-3-Hydroxyadipyl-CoA + Acetyl-CoA + H+ + H2 in the cytosol. 1,2-Dihydroxy-1,2-dihydrophenylacetyl-CoA Hydratase/Isomerase/Ketothiolase complex, no gene assigned.

Riboflavin metabolism
- GTP + 3 H2O → Formate + 2 H+ + Diphosphate + 2 5 Diamino 6 hydroxy 4 5 phosphoribosylamino pyrimidine in the cytosol. GTP cyclohydrolase II, encoded by WP_058528563.1.
- H+ + H2O + 2 5 Diamino 6 hydroxy 4 5 phosphoribosylamino pyrimidine → 5-Amino-6-(5'-phosphoribosylamino)uracil + Ammonium in the cytosol. Diaminohydroxyphosphoribosylaminopyrimidine deaminase, encoded by WP_058528561.1.

Tetrahydrobiopterin
- H+ + Nicotinamide adenine dinucleotide - reduced + 6,7-Dihydrobiopterin → Nicotinamide adenine dinucleotide + Tetrahydrobiopterin in the cytosol. 6,7-dihydropteridine reductase (EC 1.5.1.34), no gene assigned.

Polyprenyl Metabolism
- Farnesyl diphosphate + 7 Isopentenyl diphosphate → 7 Diphosphate + All trans Decaprenyl diphosphate in the cytosol. Decaprenyl synthase (EC 2.5.1.91), encoded by WP_058529402.1.
- Isopentenyl diphosphate + All trans Decaprenyl diphosphate → Diphosphate + Undecaprenyl diphosphate in the cytosol. Undecaprenyl-diphosphate synthase, encoded by WP_058529402.1.

Fatty acid activation
- ATP + Coenzyme A + Hexadecanoate (n-C16:0) → AMP + Palmitoyl-CoA (n-C16:0CoA) + Diphosphate in the cytosol. Fatty acid  CoA ligase  hexadecanoate (EC 6.2.1.3), encoded by WP_058528633.1.

Energy Metabolism
- 2 Fe3+ [extracellular space] + Ubiquinol [cytosol] → 2 Fe2+ [extracellular space] + 2 H+ [extracellular space] + Ubiquinone [cytosol]. Quinon:iron(III) oxidoreductase, no gene assigned.
- 3 H+ [cytosol] + Nicotinamide adenine dinucleotide - reduced [cytosol] + Ubiquinone [cytosol] → Nicotinamide adenine dinucleotide [cytosol] + 2 H+ [extracellular space] + Ubiquinol [cytosol]. NADH dehydrogenase, encoded by WP_058529838.1 or WP_058530073.1.

Respiratory chain
- Nicotinamide adenine dinucleotide phosphate + Reduced ferredoxin ⇌ H+ + Nicotinamide adenine dinucleotide phosphate - reduced + Oxidized ferredoxin in the cytosol. FRDO (EC 1.18.1.2), encoded by WP_058528637.1 and WP_058528638.1.

Central Metabolism
- Flavin adenine dinucleotide oxidized + Glycerol 3-phosphate → Dihydroxyacetone phosphate + Flavin adenine dinucleotide reduced in the cytosol. Glycerol-3-phosphate dehydrogenase (FAD) (EC 1.1.99.5), encoded by WP_058529492.1.
- Myo-Inositol + Nicotinamide adenine dinucleotide → H+ + Nicotinamide adenine dinucleotide - reduced + 2-Inosose in the cytosol. Inositol 2-dehydrogenase (EC 1.1.1.18), encoded by WP_058529457.1.

Membrane Metabolism
- 5 L Glutamyl L alanine → L-Alanine + 5-Oxoproline in the cytosol. GGLUCT2, no gene assigned.

Galactose metabolism
- H2O + Tryptophanyl-beta-D-glucuronide → D-Glucuronate + H+ + L-Tryptophan in the cytosol. Beta-glucuronidase (tryptophanyl), no gene assigned.
- L-Tryptophan + UDP-D-glucuronate ⇌ UDP + Tryptophanyl-beta-D-glucuronide in the cytosol. Glucuronosyltransferase (tryptophanyl), no gene assigned.

Glyoxylate and dicarboxylate metabolism
- Glycolate + O2 → Glyoxylate + Hydrogen peroxide in the cytosol. Glycolate oxidase (EC 1.1.3.15), no gene assigned.
- Glyoxylate + H2O + O2 → H+ + Hydrogen peroxide + Oxalate in the cytosol. Glyoxylate dehydrogenase (EC 1.2.3.5), encoded by WP_058529127.1.

Methylglyoxal Metabolism
- H2O + (R)-S-Lactoylglutathione → Reduced glutathione + H+ + D-Lactate in the cytosol. Hydroxyacylglutathione hydrolase (EC 3.1.2.6), encoded by WP_058528736.1 or WP_058528829.1.
- Dihydroxyacetone phosphate → Methylglyoxal + Phosphate in the cytosol. Methylglyoxal synthase (EC 4.2.3.3), spontaneous (no gene).

Calvin cycle/Pentose phosphate pathway
- (R)-S-Lactoylglutathione ⇌ Reduced glutathione + Methylglyoxal in the cytosol. Glyoxalase I; Ni-dependent (EC 4.4.1.5), no gene assigned.

Glutathione metabolism
- 2 Reduced glutathione + Hydrogen peroxide → Oxidized glutathione + 2 H2O in the cytosol. Glutathione peridoxase (EC 1.11.1.9), encoded by WP_058529755.1.
- ATP + 2 H2O + 5-Oxoproline → ADP + L-Glutamate + H+ + Phosphate in the cytosol. 5-Oxoproline amidohydrolase (ATP-hydrolysing) (ir) (EC 3.5.2.9), no gene assigned.

Other Amino Acid Metabolism
- L-Alanine + Reduced glutathione → Cys-Gly + 5 L Glutamyl L alanine in the cytosol. G glutamyltransferase (EC 2.3.2.2), encoded by WP_058528270.1.

Butanoate metabolism
- CO2 + H2O ⇌ H+ + Bicarbonate in the cytosol. HCO3 equilibration reaction (EC 4.2.1.1), encoded by WP_058528769.1 or WP_058529038.1 or WP_058529370.1 (can also be spontaneous).

Terpenoid backbone biosynthesis
- Hydroxymethylglutaryl CoA → Acetoacetate + Acetyl-CoA in the cytosol. Hydroxymethylglutaryl-CoA lyase (EC 4.1.3.4), encoded by WP_058528354.1.

Channel-type facilitator
- Potassium [cytosol] + H+ [extracellular space] → H+ [cytosol] + Potassium [extracellular space]. Potassium transport out via proton antiport, encoded by WP_058528112.1 or WP_058528113.1 or WP_065238246.1 or WP_065238250.1 or WP_083503221.1.

Fructose and mannose metabolism
- GTP + H+ + D-Mannose 1-phosphate → GDP-D-mannose + Diphosphate in the cytosol. Mannose 1 phosphate guanylyltransferase (EC 2.7.7.13), encoded by WP_058530094.1.

Inositol phosphate metabolism
- D-Glucose 6-phosphate → 1D-myo-Inositol 1-phosphate in the cytosol. Myo Inositol 1 phosphate synthase (EC 5.5.1.4), no gene assigned.

1 2 Propanediol Catabolism
- Coenzyme A + Nicotinamide adenine dinucleotide + Propanal ⇌ H+ + Nicotinamide adenine dinucleotide - reduced + Propanoyl-CoA in the cytosol. Methylmalonate-semialdehyde dehydrogenase (propanol) (EC 1.2.1.87), encoded by WP_058529769.1.

Inositol Metabolism
- Coenzyme A + Malonate semialdehyde + Nicotinamide adenine dinucleotide → Acetyl-CoA + CO2 + Nicotinamide adenine dinucleotide - reduced in the cytosol. Methylmalonate-semialdehyde dehydrogenase (malonic semialdehyde) (EC 1.2.1.27), encoded by WP_058529769.1.

Starch and sucrose metabolism
- Maltose + Phosphate → D-Glucose + Beta D Glucose 1 phosphate in the cytosol. Maltose phosphorylase (EC 2.4.1.8), encoded by WP_058528906.1.

Nicotinate and nicotinamide metabolism
- H+ + Nicotinate + 5-Phospho-alpha-D-ribose 1-diphosphate → Nicotinate D-ribonucleotide + Diphosphate in the cytosol. NAPRTase (EC 2.4.2.11), encoded by WP_058528783.1.

Other
- H+ + Ammonia ⇌ Ammonium in the cytosol. Ammomnium proton dissociation, spontaneous (no gene).

Biomass and maintenance functions
- ATP + H2O → ADP + H+ + Phosphate in the cytosol. Nucleoside-triphosphatase (ATP) (EC 3.6.4.9), encoded by WP_058528317.1 or WP_058529310.1 or WP_058529423.1 or WP_058529879.1.
- ATP + H2O → ADP + H+ + Phosphate in the cytosol. ATP maintenance requirement (EC 3.6.1.15, 3.6.1.3, 3.6.1.5), spontaneous (no gene).

Nitrite metabolism
- Nitrate + Reduced thioredoxin → H2O + Nitrite + Oxidized thioredoxin in the cytosol. NTRARz, encoded by WP_058528957.1.

Gluconeogenesis
- H+ + Pyruvate + Lipoamide → CO2 + S-Acetyldihydrolipoamide in the cytosol. Pyruvate dehydrogenase (lipoamide) (EC 1.2.4.1), encoded by WP_058528838.1.
- Coenzyme A + S-Acetyldihydrolipoamide ⇌ Acetyl-CoA + Dihydrolipoamide in the cytosol. Pyruvate dehydrogenase (dihydrolipoamide) reversible (EC 2.3.1.12), encoded by WP_058528839.1.

Phenylalanine metabolism
- H2 + O2 + Phenylacetyl-CoA → 1,2-Dihydroxy-1,2-dihydrophenylacetyl-CoA in the cytosol. Phenylacetyl-CoA oxygenase/reductase, no gene assigned.

Homogentisate Pathway
- O2 + L-Phenylalanine + Tetrahydrobiopterin → H2O + L-Tyrosine + 6,7-Dihydrobiopterin in the cytosol. L-Phenylalanine,tetrahydrobiopterin:oxygen oxidoreductase (4-hydroxylating) Phenylalanine, tyrosine and tryptophan biosynthesis EC:1.14.16.1, encoded by WP_058529653.1.

Fatty Acid Metabolism
- H2O + Phosphatidylethanolamine (dihexadecanoyl, n-C16:0) → 2-Acyl-sn-glycero-3-phosphoethanolamine (n-C16:0) + H+ + Hexadecanoate (n-C16:0) in the cytosol. PLIPA1E160 (EC 3.1.1.32), no gene assigned.
- H2O + Phosphatidylethanolamine (dioctadecanoyl, n-C18:0) → 2-Acyl-sn-glycero-3-phosphoethanolamine (n-C18:0) + H+ + Octadecanoate (n-C18:0) in the cytosol. PLIPA1E180 (EC 3.1.1.32), no gene assigned.

Respiration
- ATP + Diphosphate → ADP + Inorganic triphosphate in the cytosol. Polyphosphate kinase, encoded by WP_058530057.1.

Vitamin B6 metabolism
- O2 + Pyridoxine → Hydrogen peroxide + Pyridoxal in the cytosol. Pyridoxine oxidase (EC 1.4.3.5), encoded by WP_058528281.1 or WP_058529832.1.

Pyridoxine Metabolism
- 2 Hydrogen peroxide + Pyridoxamine → 2 H2O + Ammonium + 0.5 O2 + Pyridoxal in the cytosol. Pyridoxal oxidase (EC 1.4.3.5), encoded by WP_058528281.1.

Cofactor and Prosthetic Group Metabolism
- Hydrogen peroxide + Reduced thioredoxin → 2 H2O + Oxidized thioredoxin in the cytosol. Hydrogen peroxide reductase (thioredoxin) (EC 1.11.1.16), encoded by (WP_058529389.1 and WP_058529907.1) or (WP_058529907.1 and WP_058529963.1).

Thiamine metabolism
- H2O + Thiamin → 4-Amino-5-hydroxymethyl-2-methylpyrimidine + 4-Methyl-5-(2-hydroxyethyl)-thiazole + H+ in the cytosol. Thiaminase (EC 3.5.99.2), encoded by WP_058530031.1.